Organism: Thermobrachium celere DSM 8682. Proteins placed by automatic annotation (unreviewed entries).

Sub-pathway: L-homoserine from L-aspartate
Step 1 of 3: aspartate kinase (EC 2.7.2.4). Genes: TCEL_01876 (R7RP42), TCEL_00437 (R7RSM4)
  L-aspartate + ATP = 4-phospho-L-aspartate + ADP [RHEA:23776]
Step 2 of 3: aspartate-semialdehyde dehydrogenase (EC 1.2.1.11). Genes: asd (TCEL_00538, R7RQK0)
  L-aspartate 4-semialdehyde + phosphate + NADP(+) = 4-phospho-L-aspartate + NADPH + H(+) [RHEA:24284]

Pathway: L-methionine biosynthesis via de novo pathway (amino-acid biosynthesis) in Thermobrachium celere DSM 8682.
